Organism: Punica granatum
Source: MapMan bin assignment (PLAZA 5.0)

Genes assigned to this bin (1):
- PGR042G3997

MapMan bin: RNA processing > RNA surveillance > mRNA deadenylation-dependent decay > exoribonuclease (SOV)
Identifier: 16.4.2.7
Parent bin: RNA processing > RNA surveillance > mRNA deadenylation-dependent decay
